# Predicted complex MAZ-SERINC4
Organism: Homo sapiens
Complex Portal accession: CPX-13702

Components:
- SERINC4 (Serine incorporator 4, UniProt A6NH21)
- MAZ (Myc-associated zinc finger protein, UniProt P56270)

hu.MAP: huMAP3_03403.1
Evidence: machine learning method evidence used in automatic assertion (ECO:0008004)